Carbohydrate-active enzymes of one genome, by CAZy family (locus or protein name [GenBank protein]).
Glycoside Hydrolases (GH) in 15 proteins; GlycosylTransferases (GT) in 24 proteins; Carbohydrate Esterases (CE) in 4 proteins; Carbohydrate-Binding Modules (CBM) in 5 proteins

GH3 (1): A478_11365 [AHX29164.1]
GH23 (4): A478_01675 [AHX27301.1]; A478_02035 [AHX27368.1]; A478_02020 [AHX27365.1]; A478_17645 [AHX30358.1]
GH23+CBM50+CBM50+CBM50+CBM50+CBM50+CBM50+CBM50+CBM50 (1): A478_17135 [AHX30264.1]
GH25 (1): A478_17600 [AHX30349.1]
GH103 (2): A478_04240 [AHX27791.1]; A478_16310 [AHX30106.1]
GH108 (3): A478_17390 [AHX30312.1]; A478_06475 [AHX28225.1]; A478_17010 [AHX30240.1]
GHnc (2): A478_02485 [AHX27456.1]; A478_04245 [AHX27792.1]
GT2 (8): A478_02690 [AHX27496.1]; A478_10085 [AHX28915.1]; A478_02190 [AHX27398.1]; A478_15115 [AHX29874.1]; A478_08165 [AHX28548.1]; A478_11265 [AHX29144.1]; A478_03155 [AHX27586.1]; A478_16950 [AHX30228.1]
GT4 (4): A478_11355 [AHX29162.1]; A478_00520 [AHX27072.1]; A478_03150 [AHX27585.1]; A478_10090 [AHX28916.1]
GT19 (1): A478_01250 [AHX27216.1]
GT20 (1): A478_06755 [AHX28280.1]
GT25 (1): A478_10100 [AHX28918.1]
GT28 (1): A478_05325 (MurG) [AHX28004.1]
GT30 (1): A478_05205 [AHX27980.1]
GT51 (3): A478_04060 [AHX27757.1]; A478_08415 [AHX28596.1]; A478_13145 [AHX29501.1]
GT83 (1): A478_02180 [AHX27396.1]
GT119 (2): A478_04235 [AHX27790.1]; A478_10640 [AHX29023.1]
GT122 (1): A478_03145 [AHX27584.1]
CE4 (2): A478_15110 [AHX29873.1]; A478_05395 [AHX28018.1]
CE4+GH153 (1): A478_08160 [AHX28547.1]
CE11 (1): A478_05295 [AHX27998.1]
CBM50 (4): A478_00220 [AHX27012.1]; A478_11775 [AHX29239.1]; A478_06670 [AHX28263.1]; A478_05465 [AHX28031.1]

Name of this entry: Acinetobacter baumannii AC12.